Isopentenyl diphosphate biosynthesis via mevalonate pathway in Pseudogymnoascus destructans 20631-21

Class: Isoprenoid biosynthesis. Proteins placed by automatic annotation (unreviewed entries).

Sub-pathway: isopentenyl diphosphate from (R)-mevalonate
Step 1 of 3: mevalonate kinase (EC 2.7.1.36). Genes: GMDG_06536 (L8FW80)
  (R)-mevalonate + ATP = (R)-5-phosphomevalonate + ADP + H(+) [RHEA:17065]
Step 2 of 3: phosphomevalonate kinase (EC 2.7.4.2). Genes: GMDG_04298 (L8G996)
  (R)-5-phosphomevalonate + ATP = (R)-5-diphosphomevalonate + ADP [RHEA:16341]
Step 3 of 3: diphosphomevalonate decarboxylase (EC 4.1.1.33). Genes: GMDG_00942 (L8FNN5)
  (R)-5-diphosphomevalonate + ATP = isopentenyl diphosphate + ADP + CO2 + phosphate [RHEA:23732]
